Organism: Sodaliphilus pleomorphus Oil-RF-744-WCA-WT-10, genome GCF_009676955.1 (Bacteroidota); 1 of 4 orthologous groups of one pathway present.

- TamB, Autotransporter translocation and assembly protein TamB (COG2911): GF423_RS00355 (WP_154326471.1, 1706 aa), GF423_RS13470 (WP_154328841.1, 1522 aa)
Not found in this genome: FhaC (COG2831), Hia (COG5295), EstA (COG5571)

Pathway or system: Type V secretion system.
